# Protein biosynthesis > aminoacyl-tRNA synthetase activities

Organism: Zostera marina
Source: MapMan bin assignment (PLAZA 5.0)

Protein biosynthesis > aminoacyl-tRNA synthetase activities > alanine-tRNA ligase (2):
- Zosma03g27180
- Zosma06g03940

Protein biosynthesis > aminoacyl-tRNA synthetase activities > histidine-tRNA ligase (2):
- Zosma01g13170
- Zosma06g03040

Protein biosynthesis > aminoacyl-tRNA synthetase activities > isoleucine-tRNA ligase (3):
- Zosma03g35870
- Zosma01g40580
- Zosma06g05550

Protein biosynthesis > aminoacyl-tRNA synthetase activities > leucine-tRNA ligase (2):
- Zosma04g17460
- Zosma04g19270

Protein biosynthesis > aminoacyl-tRNA synthetase activities > lysine-tRNA ligase (3):
- Zosma03g05470
- Zosma04g21510
- Zosma06g22680

Protein biosynthesis > aminoacyl-tRNA synthetase activities > methionine-tRNA ligase (3):
- Zosma06g22510
- Zosma01g18040
- Zosma05g08980

Protein biosynthesis > aminoacyl-tRNA synthetase activities > phenylalanine-tRNA ligase (1):
Zosma01g34220

Protein biosynthesis > aminoacyl-tRNA synthetase activities > phenylalanine-tRNA ligase heterodimer (3):
- Zosma02g09240
- Zosma02g16610
- Zosma05g05340

Protein biosynthesis > aminoacyl-tRNA synthetase activities > proline-tRNA ligase (2):
- Zosma03g01110
- Zosma06g29690

Protein biosynthesis > aminoacyl-tRNA synthetase activities > serine-tRNA ligase (2):
Zosma04g24020 Zosma06g02160

Protein biosynthesis > aminoacyl-tRNA synthetase activities > threonine-tRNA ligase (3):
- Zosma01g22170
- Zosma01g39630
- Zosma07g03350

Protein biosynthesis > aminoacyl-tRNA synthetase activities > arginine-tRNA ligase (2):
Zosma05g10610, Zosma05g10660

Protein biosynthesis > aminoacyl-tRNA synthetase activities > tryptophan-tRNA ligase (3):
Zosma05g02530, Zosma04g19210, Zosma01g29130

Protein biosynthesis > aminoacyl-tRNA synthetase activities > tyrosine-tRNA ligase (1):
Zosma05g00470

Protein biosynthesis > aminoacyl-tRNA synthetase activities > valine-tRNA ligase (2):
- Zosma04g06320
- Zosma04g18630

Protein biosynthesis > aminoacyl-tRNA synthetase activities > asparagine-tRNA ligase (3):
Zosma01g34200, Zosma03g17450, Zosma02g05710

Protein biosynthesis > aminoacyl-tRNA synthetase activities > aspartate-tRNA ligase (3):
- Zosma06g07720
- Zosma04g22290
- Zosma07g01570

Protein biosynthesis > aminoacyl-tRNA synthetase activities > cysteine-tRNA ligase (3):
Zosma03g23200 Zosma06g04540 Zosma07g00950

Protein biosynthesis > aminoacyl-tRNA synthetase activities > glutamine-tRNA ligase (1):
- Zosma03g03140

Protein biosynthesis > aminoacyl-tRNA synthetase activities > glutamate-tRNA ligase (3):
- Zosma02g07380
- Zosma06g05220
- Zosma07g02310

Protein biosynthesis > aminoacyl-tRNA synthetase activities > glutamyl-tRNA-dependent amidotransferase complex (3):
- Zosma01g29930
- Zosma02g16540
- Zosma03g17720

Protein biosynthesis > aminoacyl-tRNA synthetase activities > glycine-tRNA ligase (2):
Zosma01g13110 Zosma05g33700

Identifier: 17.2
Parent bin: Protein biosynthesis
Child terms with annotated genes: Protein biosynthesis > aminoacyl-tRNA synthetase activities > alanine-tRNA ligase (2); Protein biosynthesis > aminoacyl-tRNA synthetase activities > histidine-tRNA ligase (2); Protein biosynthesis > aminoacyl-tRNA synthetase activities > isoleucine-tRNA ligase (3); Protein biosynthesis > aminoacyl-tRNA synthetase activities > leucine-tRNA ligase (2); Protein biosynthesis > aminoacyl-tRNA synthetase activities > lysine-tRNA ligase (3); Protein biosynthesis > aminoacyl-tRNA synthetase activities > methionine-tRNA ligase (3); Protein biosynthesis > aminoacyl-tRNA synthetase activities > phenylalanine-tRNA ligase (1); Protein biosynthesis > aminoacyl-tRNA synthetase activities > phenylalanine-tRNA ligase heterodimer (3); Protein biosynthesis > aminoacyl-tRNA synthetase activities > proline-tRNA ligase (2); Protein biosynthesis > aminoacyl-tRNA synthetase activities > serine-tRNA ligase (2); Protein biosynthesis > aminoacyl-tRNA synthetase activities > threonine-tRNA ligase (3); Protein biosynthesis > aminoacyl-tRNA synthetase activities > arginine-tRNA ligase (2); Protein biosynthesis > aminoacyl-tRNA synthetase activities > tryptophan-tRNA ligase (3); Protein biosynthesis > aminoacyl-tRNA synthetase activities > tyrosine-tRNA ligase (1); Protein biosynthesis > aminoacyl-tRNA synthetase activities > valine-tRNA ligase (2); Protein biosynthesis > aminoacyl-tRNA synthetase activities > asparagine-tRNA ligase (3); Protein biosynthesis > aminoacyl-tRNA synthetase activities > aspartate-tRNA ligase (3); Protein biosynthesis > aminoacyl-tRNA synthetase activities > cysteine-tRNA ligase (3); Protein biosynthesis > aminoacyl-tRNA synthetase activities > glutamine-tRNA ligase (1); Protein biosynthesis > aminoacyl-tRNA synthetase activities > glutamate-tRNA ligase (3); Protein biosynthesis > aminoacyl-tRNA synthetase activities > glutamyl-tRNA-dependent amidotransferase complex (3); Protein biosynthesis > aminoacyl-tRNA synthetase activities > glycine-tRNA ligase (2)
